RNA processing > RNA 3'-end polyadenylation > Cleavage Stimulatory Factor (CstF) complex
Arabidopsis thaliana, MapMan bin assignment (Mercator4 X4, Ensembl Plants 39)

Identifier: 16.2.4
Parent bin: RNA processing > RNA 3'-end polyadenylation
Child terms with annotated genes: RNA processing > RNA 3'-end polyadenylation > Cleavage Stimulatory Factor (CstF) complex > CstF77/Rna14 component (1); RNA processing > RNA 3'-end polyadenylation > Cleavage Stimulatory Factor (CstF) complex > CstF64/Rna15 component (1); RNA processing > RNA 3'-end polyadenylation > Cleavage Stimulatory Factor (CstF) complex > CstF50 component (1); RNA processing > RNA 3'-end polyadenylation > Cleavage Stimulatory Factor (CstF) complex > ESP1 component (1)

RNA processing > RNA 3'-end polyadenylation > Cleavage Stimulatory Factor (CstF) complex > CstF77/Rna14 component (1):
CSTF77

RNA processing > RNA 3'-end polyadenylation > Cleavage Stimulatory Factor (CstF) complex > CstF64/Rna15 component (1):
- CSTF64 (cleavage stimulating factor 64)

RNA processing > RNA 3'-end polyadenylation > Cleavage Stimulatory Factor (CstF) complex > CstF50 component (1):
AT5G60940

RNA processing > RNA 3'-end polyadenylation > Cleavage Stimulatory Factor (CstF) complex > ESP1 component (1):
ESP1
